Fatty Acid Metabolism in Bacillus shacheensis HNA 14
Subsystem of EMBL GEMs Bacillus shacheensis HNA 14, a genome-scale metabolic model of Bacillus shacheensis HNA 14. It holds 3 reactions.
The model file names no subsystems; reactions are grouped by the subsystem or pathway that their identifiers have in BiGG, VMH, KEGG or MetaCyc, so a group may be only a fragment of its pathway.

reaction | equation | compartment | EC | gene rule | PMID
Fatty acid oxidation (tetradecanoate) | ATP + 7 CoA + 6 FAD + 6 H2O + 6 NAD+ + Tetradecanoate (n-C14:0) → 7 Acetyl-CoA + AMP + 6 FADH2 + 6 H+ + 6 NADH + Diphosphate | cytosol | - | - | -
Fatty acid oxidation (octadecanoate) | ATP + 9 CoA + 8 FAD + 8 H2O + 8 NAD+ + Octadecanoate (n-C18:0) → 9 Acetyl-CoA + AMP + 8 FADH2 + 8 H+ + 8 NADH + Diphosphate | cytosol | - | - | -
PLIPA1E160 | H2O + Phosphatidylethanolamine (dihexadecanoyl, n-C16:0) → 2-Acyl-sn-glycero-3-phosphoethanolamine (n-C16:0) + H+ + Hexadecanoate (n-C16:0) | cytosol | 3.1.1.32 | - | -